Peptidoglycan biosynthesis in Aquirufa nivalisilvae

Class: Cell wall biogenesis. Proteins placed by automatic annotation (unreviewed entries).

Member: UDP-N-acetylmuramate dehydrogenase (EC 1.3.1.98). Genes: murB (HME7025_00886, A0A2S2DTQ0)
  UDP-N-acetyl-alpha-D-muramate + NADP(+) = UDP-N-acetyl-3-O-(1-carboxyvinyl)-alpha-D-glucosamine + NADPH + H(+) [RHEA:12248]
Member: glutamate racemase (EC 5.1.1.3). Genes: murI (HME7025_00331, A0A2S2DS53)
  L-glutamate = D-glutamate [RHEA:12813]
Member: UDP-N-acetylmuramoyl-L-alanine--D-glutamate ligase (EC 6.3.2.9). Genes: murD (HME7025_00611, A0A2S2DSW0)
  UDP-N-acetyl-alpha-D-muramoyl-L-alanine + D-glutamate + ATP = UDP-N-acetyl-alpha-D-muramoyl-L-alanyl-D-glutamate + ADP + phosphate + H(+) [RHEA:16429]
Member: UDP-N-acetylglucosamine 1-carboxyvinyltransferase (EC 2.5.1.7). Genes: murA (HME7025_01829, A0A2S2DXB5)
  phosphoenolpyruvate + UDP-N-acetyl-alpha-D-glucosamine = UDP-N-acetyl-3-O-(1-carboxyvinyl)-alpha-D-glucosamine + phosphate [RHEA:18681]
Member: UDP-N-acetylmuramate--L-alanine ligase (EC 6.3.2.8). Genes: murC (HME7025_00608, A0A2S2DTY0)
  UDP-N-acetyl-alpha-D-muramate + L-alanine + ATP = UDP-N-acetyl-alpha-D-muramoyl-L-alanine + ADP + phosphate + H(+) [RHEA:23372]
Member: UDP-N-acetylmuramoyl-L-alanyl-D-glutamate--2,6-diaminopimelate ligase (EC 6.3.2.13). Genes: murE (HME7025_00481, A0A2S2DSI1)
  UDP-N-acetyl-alpha-D-muramoyl-L-alanyl-D-glutamate + meso-2,6-diaminopimelate + ATP = UDP-N-acetyl-alpha-D-muramoyl-L-alanyl-gamma-D-glutamyl-meso-2,6-diaminopimelate + ADP + phosphate + H(+) [RHEA:23676]
Member: peptidoglycan glycosyltransferase (EC 2.4.99.28). Genes: mtgA (HME7025_01664, A0A2S2DVY3)
  [GlcNAc-(1->4)-Mur2Ac(oyl-L-Ala-gamma-D-Glu-L-Lys-D-Ala-D-Ala)](n)-di-trans,octa-cis-undecaprenyl diphosphate + beta-D-GlcNAc-(1->4)-Mur2Ac(oyl-L-Ala-gamma-D-Glu-L-Lys-D-Ala-D-Ala)-di-trans,octa-cis-undecaprenyl diphosphate = [GlcNAc-(1->4)-Mur2Ac(oyl-L-Ala-gamma-D-Glu-L-Lys-D-Ala-D-Ala)](n+1)-di-trans,octa-cis-undecaprenyl diphosphate + di-trans,octa-cis-undecaprenyl diphosphate + H(+) [RHEA:23708]
Member: UDP-N-acetylmuramoyl-tripeptide--D-alanyl-D-alanine ligase (EC 6.3.2.10). Genes: murF (HME7025_00954, A0A2S2DTW4)
  D-alanyl-D-alanine + UDP-N-acetyl-alpha-D-muramoyl-L-alanyl-gamma-D-glutamyl-meso-2,6-diaminopimelate + ATP = UDP-N-acetyl-alpha-D-muramoyl-L-alanyl-gamma-D-glutamyl-meso-2,6-diaminopimeloyl-D-alanyl-D-alanine + ADP + phosphate + H(+) [RHEA:28374]
Member: phospho-N-acetylmuramoyl-pentapeptide-transferase (EC 2.7.8.13). Genes: mraY (HME7025_00482, A0A2S2DSJ1)
  UDP-N-acetyl-alpha-D-muramoyl-L-alanyl-gamma-D-glutamyl-meso-2,6-diaminopimeloyl-D-alanyl-D-alanine + di-trans,octa-cis-undecaprenyl phosphate = di-trans,octa-cis-undecaprenyl diphospho-N-acetyl-alpha-D-muramoyl-L-alanyl-D-glutamyl-meso-2,6-diaminopimeloyl-D-alanyl-D-alanine + UMP [RHEA:28386]
Member: undecaprenyldiphospho-muramoylpentapeptide beta-N-acetylglucosaminyltransferase (EC 2.4.1.227). Genes: murG (HME7025_00609, A0A2S2DSW1)
  di-trans,octa-cis-undecaprenyl diphospho-N-acetyl-alpha-D-muramoyl-L-alanyl-D-glutamyl-meso-2,6-diaminopimeloyl-D-alanyl-D-alanine + UDP-N-acetyl-alpha-D-glucosamine = di-trans,octa-cis-undecaprenyl diphospho-[N-acetyl-alpha-D-glucosaminyl-(1->4)]-N-acetyl-alpha-D-muramoyl-L-alanyl-D-glutamyl-meso-2,6-diaminopimeloyl-D-alanyl-D-alanine + UDP + H(+) [RHEA:31227]
Other members. Genes: HME7025_00731 (A0A2S2DTH3)
